Glycolate biosynthesis in Paracoccus shanxieyensis

Class: Organic acid metabolism. Proteins placed by automatic annotation (unreviewed entries).

Sub-pathway: glycolate from 2-phosphoglycolate
Step 1 of 1: phosphoglycolate phosphatase (EC 3.1.3.18). Genes: gph (GL284_04905, A0A6L6IVJ7)
  2-phosphoglycolate + H2O = glycolate + phosphate [RHEA:14369]
